Ubiquinone biosynthesis in Acinetobacter gerneri DSM 14967 = CIP 107464 = MTCC 9824

Class: Cofactor biosynthesis. Proteins placed by automatic annotation (unreviewed entries).

Member: 4-hydroxybenzoate polyprenyltransferase (EC 2.5.1.39). Genes: ubiA (F960_02434, N8ZI23)
  all-trans-octaprenyl diphosphate + 4-hydroxybenzoate = 4-hydroxy-3-(all-trans-octaprenyl)benzoate + diphosphate [RHEA:27782]
Member: 2-methoxy-6-polyprenyl-1,4-benzoquinol methylase (EC 2.1.1.201); demethylmenaquinone methyltransferase (EC 2.1.1.163). Genes: ubiE (F960_04047, N8Y4K7)
  a 2-methoxy-6-(all-trans-polyprenyl)benzene-1,4-diol + S-adenosyl-L-methionine = a 5-methoxy-2-methyl-3-(all-trans-polyprenyl)benzene-1,4-diol + S-adenosyl-L-homocysteine + H(+) [RHEA:28286]
  a 2-demethylmenaquinol + S-adenosyl-L-methionine = a menaquinol + S-adenosyl-L-homocysteine + H(+) [RHEA:42640]
Member: 3-demethylubiquinol 3-O-methyltransferase (EC 2.1.1.64); 2-polyprenyl-6-hydroxyphenol methylase (EC 2.1.1.222). Genes: ubiG (F960_01109, N8YDV1)
  a 3-demethylubiquinol + S-adenosyl-L-methionine = a ubiquinol + S-adenosyl-L-homocysteine + H(+) [RHEA:44380]
  a 3-(all-trans-polyprenyl)benzene-1,2-diol + S-adenosyl-L-methionine = a 2-methoxy-6-(all-trans-polyprenyl)phenol + S-adenosyl-L-homocysteine + H(+) [RHEA:31411]
Member: 3-demethoxyubiquinol 3-hydroxylase (EC 1.14.99.60). Genes: coq7 (F960_01558, N8ZRW7)
  a 5-methoxy-2-methyl-3-(all-trans-polyprenyl)benzene-1,4-diol + AH2 + O2 = a 3-demethylubiquinol + A + H2O [RHEA:50908]
Other members. Genes: F960_02239 (N8Y9T3), F960_02238 (N8YA81)
